Organism: Lactuca sativa
Source: LettuceCyc enzyme list, placed on PMN pathways by enzyme name (computationally predicted pathway/genome database)

Reactions in order:
1. L-tyrosine + 2-oxoglutarate <=> 3-(4-hydroxyphenyl)pyruvate + L-glutamate (EC 2.6.1.1, 2.6.1.57, 2.6.1.5, 2.6.1.27)
   enzyme: tyrosine aminotransferase, encoded by LSAT_1_V5_GN_4_4581, LSAT_1_V5_GN_4_15900, LSAT_1_V5_GN_4_115280, LSAT_1_V5_GN_4_104321, LSAT_1_V5_GN_5_127621, LSAT_1_V5_GN_7_112901, LSAT_1_V5_GN_3_38780, LSAT_1_V5_GN_8_133781, LSAT_1_V5_GN_8_134021, LSAT_1_V5_GN_8_133901, LSAT_1_V5_GN_9_120820, LSAT_1_V5_GN_9_98681, LSAT_1_V5_GN_8_134061, LSAT_1_V5_GN_8_134041, LSAT_1_V5_GN_8_20721, LSAT_1_V5_GN_8_137421, LSAT_1_V5_GN_8_133941

Genes (17): LSAT_1_V5_GN_4_4581, LSAT_1_V5_GN_4_15900, LSAT_1_V5_GN_4_115280, LSAT_1_V5_GN_4_104321, LSAT_1_V5_GN_5_127621, LSAT_1_V5_GN_7_112901, LSAT_1_V5_GN_3_38780, LSAT_1_V5_GN_8_133781, LSAT_1_V5_GN_8_134021, LSAT_1_V5_GN_8_133901, LSAT_1_V5_GN_9_120820, LSAT_1_V5_GN_9_98681, LSAT_1_V5_GN_8_134061, LSAT_1_V5_GN_8_134041, LSAT_1_V5_GN_8_20721, LSAT_1_V5_GN_8_137421, LSAT_1_V5_GN_8_133941

Pathway name: 4-hydroxyphenylpyruvate biosynthesis

Identifier: PWY-5886
Synonyms: 4-hydroxyphenylpyruvic acid biosynthesis
Pathway class: Aromatic Compound Biosynthesis
Part of: superpathway of plastoquinol biosynthesis
Evidence in the reference record: computational

Summary (from the reference record of this pathway):
The conversion of L-tyrosine to 3-(4-hydroxyphenyl)pyruvate by an aminotransferase is a common reaction, found in most organisms. In some organisms it is part of degradative pathways (as in L-tyrosine degradation I) while in others it is part of biosynthetic pathways (as in plastoquinol-9 biosynthesis I). 3-(4-hydroxyphenyl)pyruvate is an central precursor, which is used for the synthesis of primary metabolites such as plastoquinone-9 and vitamin E, both important quinones found in all oxygenic photosynthetic organisms, as well as secondary metabolites, such as rosmarinate.
